L-tryptophan biosynthesis in Vulcanisaeta distributa DSM 14429

Class: Amino-acid biosynthesis. Proteins placed by automatic annotation (unreviewed entries).

Sub-pathway: L-tryptophan from chorismate
Step 1 of 5: anthranilate synthase (EC 4.1.3.27). Genes: Vdis_0228 (E1QT48)
  chorismate + L-glutamine = anthranilate + pyruvate + L-glutamate + H(+) [RHEA:21732]
Step 2 of 5: anthranilate phosphoribosyltransferase (EC 2.4.2.18). Genes: trpD (Vdis_0226, E1QT46)
  N-(5-phospho-beta-D-ribosyl)anthranilate + diphosphate = 5-phospho-alpha-D-ribose 1-diphosphate + anthranilate [RHEA:11768]
Step 3 of 5: phosphoribosylanthranilate isomerase (EC 5.3.1.24). Genes: trpF (Vdis_0227, E1QT47)
  N-(5-phospho-beta-D-ribosyl)anthranilate = 1-(2-carboxyphenylamino)-1-deoxy-D-ribulose 5-phosphate [RHEA:21540]
Step 4 of 5: indole-3-glycerol-phosphate synthase (EC 4.1.1.48). Genes: Vdis_0223 (E1QT43)
  1-(2-carboxyphenylamino)-1-deoxy-D-ribulose 5-phosphate + H(+) = (1S,2R)-1-C-(indol-3-yl)glycerol 3-phosphate + CO2 + H2O [RHEA:23476]
Step 5 of 5: tryptophan synthase (EC 4.2.1.20). Genes: trpB (Vdis_2212, E1QQ93), Vdis_0224 (E1QT44), trpB (Vdis_0225, E1QT45)
  (1S,2R)-1-C-(indol-3-yl)glycerol 3-phosphate + L-serine = D-glyceraldehyde 3-phosphate + L-tryptophan + H2O [RHEA:10532]
